One subsystem of EMBL GEMs Albimonas pacifica CGMCC 1 11030, a genome-scale metabolic model of Albimonas pacifica CGMCC 1 11030: 9 reactions and 6 genes.
The model file names no subsystems; reactions are grouped by the subsystem or pathway that their identifiers have in BiGG, VMH, KEGG or MetaCyc, so a group may be only a fragment of its pathway.

reaction | equation | compartment | EC | gene rule | PMID
Aldehyde dehydrogenase  propanal  NAD | H2O + Nicotinamide adenine dinucleotide + Propanal -> 2 H+ + Nicotinamide adenine dinucleotide - reduced + Propionate (n-C3:0) | cytosol | - | WP_092861393.1 or WP_092862707.1 | -
Aldehyde dehydrogenase  aminoacetaldehyde  NAD | H2O + Nicotinamide adenine dinucleotide + Aminoacetaldehyde -> Glycine + H+ + Nicotinamide adenine dinucleotide - reduced | cytosol | - | WP_092861393.1 or WP_092862707.1 | -
Aldehyde dehydrogenase  hexanal  NAD | H2O + Nicotinamide adenine dinucleotide + Hexanal -> 2 H+ + Hexanoate (n-C6:0) + Nicotinamide adenine dinucleotide - reduced | cytosol | 1.2.1.3, 1.2.1.36, 1.2.1.48 | WP_092861393.1 or WP_092862707.1 | -
FORAMD | H2O + Formamide -> Formate + Ammonium | cytosol | 3.5.1.49 | WP_092859499.1 or WP_092860008.1 | -
Glyoxalate carboligase | 2 Glyoxylate + H+ -> CO2 + 2 Hydroxy 3 oxopropanoate | cytosol | 4.1.1.47 | - | -
2 hydroxy 3 oxopropionate reductase  NAD | (R)-Glycerate + Nicotinamide adenine dinucleotide <-> H+ + Nicotinamide adenine dinucleotide - reduced + 2 Hydroxy 3 oxopropanoate | cytosol | 1.1.1, 1.1.1.60 | WP_092864081.1 | -
Inositol catabolic reactions  lumped | ATP + 2-Inosose -> ADP + Dihydroxyacetone phosphate + 2 H+ + Malonate semialdehyde | cytosol | - | - | -
Methyl cis aconitase | 2-Methylcitrate <-> Methylisocitrate | cytosol | - | - | -
Maltodextrin glucosidase  dextrin | 2 H2O + Dextrin -> 2 D-Glucose | cytosol | - | WP_092865142.1 | -

Subsystem: Carbohydrates and related molecules